Molybdopterin biosynthesis in Congregibacter litoralis KT71

Class: Cofactor biosynthesis. Proteins placed by automatic annotation (unreviewed entries).

Member: molybdopterin synthase (EC 2.8.1.12). Genes: KT71_16126 (A4A3E0)
  2 [molybdopterin-synthase sulfur-carrier protein]-C-terminal-Gly-aminoethanethioate + cyclic pyranopterin phosphate + H2O = molybdopterin + 2 [molybdopterin-synthase sulfur-carrier protein]-C-terminal Gly-Gly + 2 H(+) [RHEA:26333]
Member: molybdopterin molybdotransferase (EC 2.10.1.1). Genes: KT71_00945 (A4A653)
  adenylyl-molybdopterin + molybdate = Mo-molybdopterin + AMP + H(+) [RHEA:35047]
Member: GTP 3',8-cyclase (EC 4.1.99.22). Genes: moaA (KT71_07194, A4A9H8)
  GTP + AH2 + S-adenosyl-L-methionine = (8S)-3',8-cyclo-7,8-dihydroguanosine 5'-triphosphate + 5'-deoxyadenosine + L-methionine + A + H(+) [RHEA:49576]
Member: cyclic pyranopterin monophosphate synthase (EC 4.6.1.17). Genes: moaC (KT71_16136, A4A3E2)
  (8S)-3',8-cyclo-7,8-dihydroguanosine 5'-triphosphate = cyclic pyranopterin phosphate + diphosphate [RHEA:49580]
Other members. Genes: KT71_00950 (A4A654)
